MapMan bin: Protein translocation > nucleus > nucleocytoplasmic transport > nuclear pore complex (NPC) > outer ring > scaffold nucleoporin (NUP75/85)
Species: Acer truncatum
Database: MapMan bin assignment (PLAZA 5.0)
Identifier: 23.5.1.1.1.5
Parent bin: Protein translocation > nucleus > nucleocytoplasmic transport > nuclear pore complex (NPC) > outer ring

Genes assigned to this bin (1):
- Atru.chr7.2086
